panAsp_v2_187_50_1385 (panAsp-GEM): genome-scale metabolic model of Aspergillus oryzae
This file was generated using the exportModel function in RAVEN Toolbox 2 and OutputSBML in libSBML

The model has 1946 reactions, 1760 metabolites and 1385 genes. Metabolites by compartment: cytoplasm 1119, mitochondrion 284, extracellular 193, peroxisome 164.

Subsystems (reactions, genes):
- Reactions with no subsystem: 120, 70
- Fatty acid biosynthesis: 100, 38
- Nucleotide salvage pathway: 59, 18
- Transport, mitochondrial membrane: 56, 8
- Arginine and proline metabolism: 55, 53
- Phenylalanine, tyrosine and tryptophan biosynthesis (Aromatic amino acids): 54, 72
- Fatty acid metabolism: 54, 23
- Polysaccharide metabolism (Starch, Cellulose, Chitin, and Xylan): 49, 113
- Transport, plasma membrane (Carbohydrates): 48, 8
- Glycine, serine and threonine metabolism: 39, 53
- Purine Metabolism: 37, 33
- Pyruvate metabolism: 34, 41
- Metabolism of xenobiotics by cytochrome P450: 34, 4
- Valine, leucine and isoleucine metabolism (Branched-chain amino acids): 33, 40
- Pyrimidine metabolism: 30, 26
- Phospholipid metabolism: 30, 41
- Tricarboxylic acid cycle and glyoxylate/dicarboxylate metabolism: 29, 43
- Folate biosynthesis: 28, 25
- Uptake reactions (Carbohydrates): 27, 0
- Alanine/aspartate and asparagine metabolism: 26, 28
- Oxidative phosphorylation: 22, 68
- Nitrogen metabolism: 22, 23
- Steroid biosynthesis: 22, 22
- Transport, plasma membrane (Amino acids): 22, 15
- Glycolysis/gluconeogenesis: 21, 36
- Uptake reactions (Amino acids): 20, 0
- Drain reactions (Amino acids): 20, 0
- Uptake reactions (Acids): 19, 0
- Histidine metabolism: 18, 17
- Sterigmatocystin/Aflatoxin biosynthesis: 18, 17
- Steroid hormone biosynthesis: 18, 7
- Glutamate and glutamine metabolism: 17, 25
- Sphingoglycolipid metabolism: 17, 17
- Glycerolipid Metabolism: 17, 15
- Transport, peroxisomal membrane: 17, 5
- Drain reactions (Biosynthetic precursors): 17, 0
- Cysteine and methionine metabolism: 17, 10
- Mannose/Mannitol, Fructose and Sorbose/Sorbitol metabolism: 16, 21
- Porphyrin and Chrophyll metabolism: 16, 17
- Drain reactions (Acids): 16, 0
- Pentose-phosphate pathway: 15, 20
- L-Arabinose/Arabitol and D-Xylose/D,L-Xylulose/Xylitol metabolism: 15, 23
- Galactose/Galactitol metabolism: 15, 25
- Transport, plasma membrane (Alcohols and acids): 15, 0
- Arachidonic acid metabolism: 15, 11
- Methionine metabolism: 14, 21
- Mevalonate pathway: 14, 20
- Pentose and glucuronate interconversions: 13, 8
- Inositol phosphate metabolism: 13, 16
- Coenzyme A and pantothenate biosynthesis: 13, 10
- NAD and NADP Conversion: 13, 12
- Propanoate and butanoate metabolism: 12, 10
- Glycerol metabolism: 12, 20
- Starch and sucrose metabolism: 12, 7
- Tyrosine metabolism: 12, 6
- Lysine metabolism: 11, 13
- Riboflavin, FMN and FAD metabolism: 11, 12
- Cysteine metabolism: 10, 17
- Cyanoamino acid metabolism: 10, 8
- Vitamin B6 Metabolism: 10, 4
- Ubiquinone biosynthesis: 10, 7
- Transport, plasma membrane (Other compounds): 10, 9
- Valine, leucine and isoleucine degradation: 10, 7
- Disaccharide metabolism (Trehalose, Maltose, Lactose): 9, 21
- Glutathione biosynthesis: 9, 23
- Uptake reactions (Alcohols): 9, 0
- Drain reactions (Alcohols): 9, 0
- Fatty acid degradation: 9, 4
- Phenylpropanoid biosynthesis: 9, 4
- Thiamine Metabolism: 8, 4
- Biotin Metabolism: 8, 6
- Penincillin biosynthesis: 8, 14
- Flavonoid Biosynthesis: 8, 10
- Drain reactions (Secondary metabolites): 8, 0
- Galactose metabolism: 8, 6
- Aflatoxin biosynthesis: 8, 7
- Beta-alanine metabolism: 7, 6
- Butanoate metabolism: 7, 6
- Tryptophan metabolism: 7, 7
- Glycerophospholipid metabolism: 7, 17
- Gluconic acid/Gluconate metabolism: 6, 3
- Sulfur metabolism: 6, 9
- Ethanolamine, choline, phosphocholine metabolism: 6, 6
- Pentaketide melanin biosynthesis (DHN): 6, 0
- Uptake reactions (Other): 6, 0
- Drain reactions (Cofactors): 6, 0
- Valine, leucine and isoleucine biosynthesis: 6, 3
- D-Amino acid metabolism: 6, 3
- Staurosporine biosynthesis: 6, 10
- Biosynthesis of various other secondary metabolites: 6, 11
- Taurine and hypotaurine metabolism: 5, 9
- Cholesterol Metabolism: 5, 5
- Purine metabolism: 5, 3
- Pantothenate and CoA biosynthesis: 5, 5
- Alanine, aspartate and glutamate metabolism: 5, 4
- Aminobenzoate degradation: 5, 7
- Styrene degradation: 5, 5
- Lysine degradation: 5, 6
- Selenocompound metabolism: 5, 3
- Sphingolipid metabolism: 5, 3
- Drug metabolism - other enzymes: 5, 3
- Glucosinolate biosynthesis: 5, 1
- Melanin biosynthesis: 4, 9
- Transport, plasma membrane (Nucleotides): 4, 2
- beta-Alanine metabolism: 4, 4
- Naphthalene degradation: 4, 1
- Lysine biosynthesis: 4, 3
- Phenylalanine, tyrosine and tryptophan biosynthesis: 4, 1
- Phenylalanine metabolism: 4, 5
- Aminoacyl-tRNA biosynthesis: 4, 4
- Ether lipid metabolism: 4, 17
- Biotin metabolism: 4, 2
- Degradation of flavonoids: 4, 2
- Glucose conversion: 3, 3
- Ergosterol esters metabolism: 3, 1
- Biosynthesis of various plant secondary metabolites: 3, 4
- Carbon fixation pathways in prokaryotes: 3, 1
- One carbon pool by folate: 3, 1
- Glycerolipid metabolism: 3, 2
- Indole alkaloid biosynthesis: 3, 3
- Porphyrin metabolism: 3, 3
- Penicillin and cephalosporin biosynthesis: 3, 6
- Diterpenoid biosynthesis: 3, 1
- Linoleic acid metabolism: 3, 13
- Retinol metabolism: 3, 5
- Galactonic acid/Galactonate metabolism: 2, 3
- Acyl-ACP formation: 2, 0
- Biomass formation: 2, 0
- Malate-Aspartate shuttle: 2, 0
- Glycolysis / Gluconeogenesis: 2, 2
- Pentose phosphate pathway: 2, 2
- Nicotinate and nicotinamide metabolism: 2, 1
- Polycyclic aromatic hydrocarbon degradation: 2, 1
- Carbon fixation in photosynthetic organisms: 2, 1
- Ascorbate and aldarate metabolism: 2, 2
- Fructose and mannose metabolism: 2, 2
- Glyoxylate and dicarboxylate metabolism: 2, 2
- Biosynthesis of unsaturated fatty acids: 2, 1
- Caprolactam degradation: 2, 5
- Tropane, piperidine and pyridine alkaloid biosynthesis: 2, 2
- alpha-Linolenic acid metabolism: 2, 9
- Insect hormone biosynthesis: 2, 1
- Indole diterpene alkaloid biosynthesis: 2, 1
- Prodigiosin biosynthesis: 2, 2
- Glycosaminoglycan degradation: 2, 1
- Terpenoid backbone biosynthesis: 2, 2
- Protein formation: 1, 0
- RNA formation: 1, 0
- DNA formation: 1, 0
- Free fatty acid formation: 1, 0
- Amylase formation: 1, 0
- Protein+Amylase production: 1, 0
- Maintenance requirements (non-growth associated): 1, 0
- Glycerol phosphate shuttle: 1, 0
- Carnitine shuttle: 1, 1
- Uptake reactions (Secondary metabolites): 1, 0
- Growth: 1, 0
- Citrate cycle (TCA cycle): 1, 1
- C5-Branched dibasic acid metabolism: 1, 1
- Glutathione metabolism: 1, 1
- Dioxin degradation: 1, 1
- Methane metabolism: 1, 1
- Benzoate degradation: 1, 2
- Ubiquinone and other terpenoid-quinone biosynthesis: 1, 2
- Vitamin B6 metabolism: 1, 1
- Propanoate metabolism: 1, 2
- Isoquinoline alkaloid biosynthesis: 1, 2
- Betalain biosynthesis: 1, 1
- Glycosylphosphatidylinositol (GPI)-anchor biosynthesis: 1, 1
- Biosynthesis of enediyne antibiotics: 1, 3
- Geraniol degradation: 1, 1
- Various types of N-glycan biosynthesis: 1, 1
- Streptomycin biosynthesis: 1, 1
- Arginine biosynthesis: 1, 1
- Riboflavin metabolism: 1, 1
- Chloroalkane and chloroalkene degradation: 1, 1

Biomass reaction Biomass formation: 1.5145 1,3-beta-D-glucan + 49 ATP + 0.40759 chitin + 0.02836 deoxyribonucleic acids + 0.01365 free fatty acids + 0.08952 glycerol + 0.00212 glycogen + 0.21333 D-mannitol + 0.00903 phosphatidylamine + 0.03356 phosphatidylcholines + 0.01468 phosphatidylethanolamines + 3.5008 protein + 0.00564 phosphatidylserine + 0.18259 ribonucleic acids + 0.02617 triglycerides => 49 ADP + biomass + 49 phosphate

Biomass reaction Biomass formation CF: 1.6755 1,3-beta-D-glucan + 49 ATP + 0.45091 chitin + 0.02833 deoxyribonucleic acids + 0.01163 free fatty acids + 0.00212 glycogen + 0.35514 D-mannitol + 0.00769 phosphatidylamine + 0.02859 phosphatidylcholines + 0.0125 phosphatidylethanolamines + 3.2344 protein for biomass and amylase + 0.00481 phosphatidylserine + 0.16861 ribonucleic acids + 0.0223 triglycerides => 49 ADP + biomass + 49 phosphate